# Photosynthesis > photophosphorylation > cytochrome b6/f complex > assembly > CCB cytochrome b6 maturation system (system IV) > assembly factor (CCB1)

Organism: Amborella trichopoda
Source: MapMan bin assignment (PLAZA 5.0)

Genes assigned to this bin (1):
- ATR0582G370

Identifier: 1.1.2.9.1.1
Parent bin: Photosynthesis > photophosphorylation > cytochrome b6/f complex > assembly > CCB cytochrome b6 maturation system (system IV)
